AGORA2 Hafnia alvei ERR2221402: Glutathione metabolism
Organism: Hafnia alvei ERR2221402
7 reactions and 12 genes.
Reactions are grouped by the subsystem they have in other AGORA2 strains.

reaction | equation | compartment | EC | gene rule | PMID
(5-Glutamyl)-peptide:amino-acid 5-glutamyltransferase | L-3-Cyanoalanine + L-glutamate + proton <-> gamma-Glutamyl-beta-cyanoalanine + Water | cytoplasm | 2.3.2.2 | ERR2221402.contigs.RAST.CDS.3661 | -
(5-Glutamyl)-peptide:amino-acid 5-glutamyltransferase | L-3-Cyanoalanine + L-glutamate + 2 proton -> gamma-Glutamyl-3-aminopropiononitrile + Carbon dioxide + Water | cytoplasm | 2.3.2.2 | ERR2221402.contigs.RAST.CDS.3661 | -
Alanyl Aminopeptidase (Cys-Gly) | L-cysteinylglycine + Water -> L-cysteine + Glycine | cytoplasm | 3.4.11.1, 3.4.11.2, 3.4.11.23, 3.4.13.-, 3.4.13.18 | ERR2221402.contigs.RAST.CDS.770 or ERR2221402.contigs.RAST.CDS.1396 or ERR2221402.contigs.RAST.CDS.2884 or ERR2221402.contigs.RAST.CDS.4527 or ERR2221402.contigs.RAST.CDS.1973 or ERR2221402.contigs.RAST.CDS.3040 or ERR2221402.contigs.RAST.CDS.3302 or ERR2221402.contigs.RAST.CDS.401 | -
Gamma-Glutamylcysteine Synthetase | ATP + L-cysteine + L-glutamate -> ADP + gamma-L-Glutamyl-L-cysteine + proton + hydrogenphosphate | cytoplasm | 6.3.2.2 | ERR2221402.contigs.RAST.CDS.1211 | -
Glutathione Synthetase | ATP + gamma-L-Glutamyl-L-cysteine + Glycine -> ADP + Reduced glutathione + proton + hydrogenphosphate | cytoplasm | 6.3.2.3 | ERR2221402.contigs.RAST.CDS.3730 | -
glutathione disulfide reductase | 2 Reduced glutathione + Nicotinamide adenine dinucleotide phosphate <-> Oxidized glutathione + proton + Nicotinamide adenine dinucleotide phosphate - reduced | cytoplasm | 1.8.1.7 | ERR2221402.contigs.RAST.CDS.2582 | -
Gamma-glutamyltransferase | L-cysteinylglycine + L-glutamate -> Reduced glutathione + Water | cytoplasm | 2.3.2.2 | ERR2221402.contigs.RAST.CDS.3661 | -

Genes: ERR2221402.contigs.RAST.CDS.3661, ERR2221402.contigs.RAST.CDS.770, ERR2221402.contigs.RAST.CDS.1396, ERR2221402.contigs.RAST.CDS.2884, ERR2221402.contigs.RAST.CDS.4527, ERR2221402.contigs.RAST.CDS.1973, ERR2221402.contigs.RAST.CDS.3040, ERR2221402.contigs.RAST.CDS.3302, ERR2221402.contigs.RAST.CDS.401, ERR2221402.contigs.RAST.CDS.1211, ERR2221402.contigs.RAST.CDS.2582, ERR2221402.contigs.RAST.CDS.3730